# RNA biosynthesis > transcriptional regulation > transcription factor (SBP)

Organism: Zea mays
Source: MapMan bin assignment (MapMan store resource 537)

Genes assigned to this bin (37):
- LOC100191441 (squamosa promoter-binding-like protein 6)
- LOC100217221 (squamosa promoter-binding protein-like (SBP domain) transcription factor family protein)
- LOC101027207 (inositol polyphosphate 5-phosphatase - Squamosa promoter-binding pseudogene)
- LOC103635674 (SBP-transcription factor 11)
- LOC103641183 (uncharacterized LOC103641183)
- LOC103642145 (protein LIGULELESS 1-like)
- LOC103650076 (squamosa promoter-binding-like protein 1)
- LOC103650833 (squamosa promoter-binding-like protein 2)
- LOC107436005 (uncharacterized LOC107436005)
- LOC541995 (SBP-domain protein 3)
- LOC542528 (liguleless 1)
- LOC542666 (squamosa promoter-binding-like protein 17)
- not1 (neighbor of tga1)
- sbp1 (SBP-domain protein1)
- sbp12 (SBP-transcription factor 12)
- sbp16 (SBP-transcription factor16)
- sbp17 (SBP-transcription factor 17)
- sbp18 (SBP-transcription factor 18)
- sbp19 (SBP-transcription factor 19)
- sbp2 (SBP-domain protein2)
- sbp20 (SBP-transcription factor 20)
- sbp21 (SBP-transcription factor 21)
- sbp23 (SBP-transcription factor 23)
- sbp25 (SBP-transcription factor 25)
- sbp27 (SBP-transcription factor 27)
- sbp29 (SBP-transcription factor 29)
- sbp3 (SBP-transcription factor 3)
- sbp4 (SBP-domain protein4)
- sbp5 (SBP-transcription factor 5)
- sbp7 (SBP-transcription factor 7)
- sbp9 (SBP-transcription factor 9)
- tga1 (teosinte glume architecture1)
- ub2 (unbranched2)
- ub3 (unbranched 3)
- Zm00001d016488
- Zm00001d020534
- Zm00001d031989

Identifier: 15.5.18
Parent bin: RNA biosynthesis > transcriptional regulation
